AGORA2 Erysipelatoclostridium ramosum ERR2221150: Terpenoid backbone biosynthesis
Organism: Erysipelatoclostridium ramosum ERR2221150
14 reactions and 9 genes.

- Glyceraldehyde 3-phosphate + H+ + Pyruvate => CO2 + 1-deoxy-D-xylulose 5-phosphate in the cytosol. 1-deoxy-D-xylulose 5-phosphate synthase (EC 4.1.3.37), encoded by ERR2221150.contigs.RAST.CDS.1703 or ERR2221150.contigs.RAST.CDS.684. MetaNetX MNXR55306.
- 1-deoxy-D-xylulose 5-phosphate + H+ + NADPH <=> 2-C-methyl-D-erythritol 4-phosphate + NADP+ in the cytosol. 1-deoxy-D-xylulose reductoisomerase, reversible (EC 1.1.1.267), encoded by ERR2221150.contigs.RAST.CDS.1595. MetaNetX MNXR1818.
- 2-C-methyl-D-erythritol 4-phosphate + CTP + H+ => 4-(cytidine 5-diphospho)-2-C-methyl-D-erythritol + Diphosphate in the cytosol. 2-C-methyl-D-erythritol 4-phosphate cytidylyltransferase (EC 2.7.7.60), encoded by ERR2221150.contigs.RAST.CDS.644. MetaNetX MNXR69431.
- 4-(cytidine 5-diphospho)-2-C-methyl-D-erythritol + ATP => 2-phospho-4-(cytidine 5-diphospho)-2-C-methyl-D-erythritol + ADP + H+ in the cytosol. 4-(cytidine 5-diphospho)-2-C-methyl-D-erythritol kinase (EC 2.7.1.148), encoded by ERR2221150.contigs.RAST.CDS.2503. MetaNetX MNXR1102.
- 2-phospho-4-(cytidine 5-diphospho)-2-C-methyl-D-erythritol => 2-C-methyl-D-erythritol 2,4-cyclodiphosphate + CMP in the cytosol. 2-C-methyl-D-erythritol 2,4-cyclodiphosphate synthase (EC 4.6.1.12), encoded by ERR2221150.contigs.RAST.CDS.2653. MetaNetX MNXR3474.
- 2-C-methyl-D-erythritol 2,4-cyclodiphosphate + NADH => 1-hydroxy-2-methyl-2-(E)-butenyl 4-diphosphate + H2O + NAD+ in the cytosol. 2C-methyl-D-erythritol 2,4 cyclodiphosphate dehydratase (EC 1.17.7.1), encoded by ERR2221150.contigs.RAST.CDS.3328. MetaNetX MNXR55700.
- 1-hydroxy-2-methyl-2-(E)-butenyl 4-diphosphate + H+ + NADH => Dimethylallyl diphosphate + H2O + NAD+ in the cytosol. 1-hydroxy-2-methyl-2-(E)-butenyl 4-diphosphate reductase (dmpp) (EC 1.17.1.2), encoded by ERR2221150.contigs.RAST.CDS.3332. MetaNetX MNXR68731.
- 1-hydroxy-2-methyl-2-(E)-butenyl 4-diphosphate + H+ + NADPH <=> Dimethylallyl diphosphate + H2O + NADP+ in the cytosol. 4-hydroxy-3-methylbut-2-enyl diphosphate reductase (NADP), reversible (EC 1.17.1.2), encoded by ERR2221150.contigs.RAST.CDS.3332. MetaNetX MNXR71767.
- 1-hydroxy-2-methyl-2-(E)-butenyl 4-diphosphate + H+ + NADH => H2O + Isopentenyl diphosphate + NAD+ in the cytosol. 1-hydroxy-2-methyl-2-(E)-butenyl 4-diphosphate reductase (ipdp) (EC 1.17.1.2), encoded by ERR2221150.contigs.RAST.CDS.3332. MetaNetX MNXR55660.
- 2-trans,6-trans,10-trans-geranylgeranyl diphosphate(3-) + Isopentenyl diphosphate => all-trans-Pentaprenyl diphosphate + Diphosphate in the cytosol. geranylgeranyltranstransferase (EC 2.5.1.81), encoded by ERR2221150.contigs.RAST.CDS.3088. MetaNetX MNXR71442.
- Isopentenyl diphosphate + all-trans-Pentaprenyl diphosphate => all-trans-Hexaprenyl diphosphate + Diphosphate in the cytosol. trans-pentaprenyltranstransferase (EC 2.5.1.90), encoded by ERR2221150.contigs.RAST.CDS.3088. MetaNetX MNXR74519.
- all-trans-Hexaprenyl diphosphate + Isopentenyl diphosphate => all-trans-Heptaprenyl diphosphate + Diphosphate in the cytosol. trans-hexaprenyltranstransferase (EC 2.5.1.30), encoded by unknown gene and ERR2221150.contigs.RAST.CDS.3088. MetaNetX MNXR69238.
- all-trans-Heptaprenyl diphosphate + Isopentenyl diphosphate => all-trans-Octaprenyl diphosphate + Diphosphate in the cytosol. all-trans-Heptaprenyltransferase (EC 2.5.1.90), no gene assigned. MetaNetX MNXR74518.
- 1-hydroxy-2-methyl-2-(E)-butenyl 4-diphosphate + H+ + NADPH => H2O + Isopentenyl diphosphate + NADP+ in the cytosol. isopentenyl-diphosphateNAD(P)+ oxidoreductase (EC 1.17.1.2), encoded by ERR2221150.contigs.RAST.CDS.3332. MetaNetX MNXR57060.

Genes: ERR2221150.contigs.RAST.CDS.2503, ERR2221150.contigs.RAST.CDS.3332, ERR2221150.contigs.RAST.CDS.1595, ERR2221150.contigs.RAST.CDS.1703, ERR2221150.contigs.RAST.CDS.684, ERR2221150.contigs.RAST.CDS.3088, ERR2221150.contigs.RAST.CDS.3328, ERR2221150.contigs.RAST.CDS.2653, ERR2221150.contigs.RAST.CDS.644